A KEGG organism pathway
Organism: Streptomyces alboniger (Prokaryotes > Bacteria > Actinomycetota > Streptomyces)
Genes are placed on KEGG's reference pathway by orthology. The organism may not use every step.

Reactions
* L-4-Hydroxyphenylglycine + L-Arginine + L-Serine => Nocardicin G. 5 ATP + 3 L-4-Hydroxyphenylglycine + L-Arginine + L-Serine + H2O <=> 5 AMP + 5 Diphosphate + Nocardicin G + L-4-Hydroxyphenylglycyl-L-arginine (R10880). Catalysed by MbtH protein: CP975_00265, CP975_03030, CP975_03180, CP975_14825, CP975_22825, CP975_24335, CP975_32000.
* L-Aspartate => 4-Phospho-L-aspartate. ATP + L-Aspartate <=> ADP + 4-Phospho-L-aspartate (R00480, EC 2.7.2.4). Catalysed by aspartate kinase: CP975_18725.
* Sulfate => Adenylyl sulfate. ATP + Sulfate <=> Diphosphate + Adenylyl sulfate (R00529, EC 2.7.7.4). Catalysed by sulfate adenylyltransferase subunit 1: CP975_28555; sulfate adenylyltransferase subunit 2: cysD (CP975_28560).
* Pyruvate + L-Aspartate 4-semialdehyde => (2S,4S)-4-Hydroxy-2,3,4,5-tetrahydrodipicolinate. L-Aspartate 4-semialdehyde + Pyruvate <=> (2S,4S)-4-Hydroxy-2,3,4,5-tetrahydrodipicolinate + H2O (R10147, EC 4.3.3.7). Catalysed by 4-hydroxy-tetrahydrodipicolinate synthase: CP975_11375, dapA (CP975_26460), CP975_31410.
* (2S,4S)-4-Hydroxy-2,3,4,5-tetrahydrodipicolinate => 2,3,4,5-Tetrahydrodipicolinate. 2,3,4,5-Tetrahydrodipicolinate + NAD+ + H2O <=> (2S,4S)-4-Hydroxy-2,3,4,5-tetrahydrodipicolinate + NADH + H+ (R04198, EC 1.17.1.8). Catalysed by 4-hydroxy-tetrahydrodipicolinate reductase: CP975_26435.
* (2S,4S)-4-Hydroxy-2,3,4,5-tetrahydrodipicolinate => 2,3,4,5-Tetrahydrodipicolinate. 2,3,4,5-Tetrahydrodipicolinate + NADP+ + H2O <=> (2S,4S)-4-Hydroxy-2,3,4,5-tetrahydrodipicolinate + NADPH + H+ (R04199, EC 1.17.1.8). Catalysed by 4-hydroxy-tetrahydrodipicolinate reductase: CP975_26435.
* L-Tyrosine + 4-Hydroxyphenylglyoxylate => L-4-Hydroxyphenylglycine + 3-(4-Hydroxyphenyl)pyruvate. 4-Hydroxyphenylglyoxylate + L-Tyrosine <=> L-4-Hydroxyphenylglycine + 3-(4-Hydroxyphenyl)pyruvate (R06626, EC 2.6.1.103). Catalysed by (S)-3,5-dihydroxyphenylglycine transaminase: CP975_34470.
* 3-(4-Hydroxyphenyl)pyruvate => (S)-4-Hydroxymandelate. 3-(4-Hydroxyphenyl)pyruvate + Oxygen <=> (S)-4-Hydroxymandelate + CO2 (R06632, EC 1.13.11.46). Catalysed by 4-hydroxymandelate synthase: hppD (CP975_31965).
* (S)-4-Hydroxymandelate => 4-Hydroxyphenylglyoxylate. (S)-4-Hydroxymandelate + Oxygen <=> 4-Hydroxyphenylglyoxylate + Hydrogen peroxide (R06633, EC 1.1.3.46). Catalysed by 4-hydroxymandelate oxidase: CP975_03175, CP975_31960, CP975_31975, CP975_34475.

Other genes on the map
* CP975_12025: aspartate-semialdehyde dehydrogenase [K00133; EC 1.2.1.11]
* CP975_18730: aspartate-semialdehyde dehydrogenase [K00133; EC 1.2.1.11]

The pathway described above: Monobactam biosynthesis - Streptomyces alboniger
KEGG pathway salw00261
Class: Metabolism > Biosynthesis of other secondary metabolites
